Quinolate metabolism in Geococcyx californianus

Class: Secondary metabolite metabolism. Proteins placed by automatic annotation (unreviewed entries).

Member: aminocarboxymuconate-semialdehyde decarboxylase (EC 4.1.1.45). Genes: Acmsd (GEOCAL_R08320, A0A7K4JM19)
  (2Z,4Z)-2-amino-3-carboxymuconate 6-semialdehyde + H(+) = 2-aminomuconate 6-semialdehyde + CO2 [RHEA:16557]
